Coenzyme A biosynthesis in Photobacterium indicum

Class: Cofactor biosynthesis. Proteins placed by automatic annotation (unreviewed entries).

Sub-pathway: CoA from (R)-pantothenate
Step 1 of 5: pantothenate kinase (EC 2.7.1.33). Genes: coaX (C9J47_25235, A0A2T3L1Y0)
  (R)-pantothenate + ATP = (R)-4'-phosphopantothenate + ADP + H(+) [RHEA:16373]
Step 3 of 5: phosphopantothenoylcysteine decarboxylase (EC 4.1.1.36); phosphopantothenate--cysteine ligase (CTP) (EC 6.3.2.5). Genes: coaBC (C9J47_16665, A0A2T3L6U3)
  N-[(R)-4-phosphopantothenoyl]-L-cysteine + H(+) = (R)-4'-phosphopantetheine + CO2 [RHEA:16793]
  (R)-4'-phosphopantothenate + L-cysteine + CTP = N-[(R)-4-phosphopantothenoyl]-L-cysteine + CMP + diphosphate + H(+) [RHEA:19397]
Step 4 of 5: pantetheine-phosphate adenylyltransferase (EC 2.7.7.3). Genes: coaD (C9J47_16700, A0A2T3L6E1)
  (R)-4'-phosphopantetheine + ATP + H(+) = 3'-dephospho-CoA + diphosphate [RHEA:19801]
Step 5 of 5: dephospho-CoA kinase (EC 2.7.1.24). Genes: coaE (C9J47_21495, A0A2T3L3N5)
  3'-dephospho-CoA + ATP = ADP + CoA + H(+) [RHEA:18245]
